Organism: Mus musculus (translated from human by orthology)

Regulation collected from pathway and interaction resources:
1. Binding partners, no direction known: Rbpms [HPRD, SPIKE; PMID 16189514, 16713569]

Target: Foxs1
Identifier: Q61574
Protein name: Forkhead box protein S1